Organism: Cellulomonas rhizosphaerae. Proteins placed by automatic annotation (unreviewed entries).

Member: beta-ketoacyl-[acyl-carrier-protein] synthase III (EC 2.3.1.180). Genes: fabH (D1825_16935, A0A413RHF4)
  malonyl-[ACP] + acetyl-CoA + H(+) = 3-oxobutanoyl-[ACP] + CO2 + CoA [RHEA:12080]
Member: beta-ketoacyl-[acyl-carrier-protein] synthase I (EC 2.3.1.41); beta-ketoacyl-[acyl-carrier-protein] synthase II (EC 2.3.1.179). Genes: D1825_16945 (A0A413RHG7)
  a fatty acyl-[ACP] + malonyl-[ACP] + H(+) = a 3-oxoacyl-[ACP] + holo-[ACP] + CO2 [RHEA:22836]
  (9Z)-hexadecenoyl-[ACP] + malonyl-[ACP] + H(+) = 3-oxo-(11Z)-octadecenoyl-[ACP] + holo-[ACP] + CO2 [RHEA:55040]
Other members. Genes: acpP (D1825_16940, A0A413RHD2)

Pathway: fatty acid biosynthesis (lipid metabolism) in Cellulomonas rhizosphaerae.
